A KEGG organism pathway
Organism: Candidatus Cloacimonas acidaminovorans (Prokaryotes > Bacteria > Cloacimonadota > Cloacimonas)
Derived from the reference map by orthology, which does not show that the pathway is active here.

[Reactions]
L-Asparagine => L-Aspartate. L-Asparagine + H2O <=> L-Aspartate + Ammonia (R00485, EC 3.5.1.1). Catalysed by L-asparaginase: ansB (CLOAM0923).
Glycine <=> L-Serine. 5,10-Methylenetetrahydrofolate + Glycine + H2O <=> Tetrahydrofolate + L-Serine (R00945, EC 2.1.2.1). Catalysed by glycine hydroxymethyltransferase: glyA (CLOAM0752).

Name of this pathway: Cyanoamino acid metabolism - Candidatus Cloacimonas acidaminovorans
KEGG pathway caci00460
Class: Metabolism > Metabolism of other amino acids
